N-acetylneuraminate degradation in Deinococcus psychrotolerans

Class: Amino-sugar metabolism. Proteins placed by automatic annotation (unreviewed entries).

Sub-pathway: D-fructose 6-phosphate from N-acetylneuraminate
Step 3 of 5: N-acylglucosamine-6-phosphate 2-epimerase (EC 5.1.3.9). Genes: nanE (EHF33_19610, A0A3G8YK59), nanE (EHF33_10045, A0A3G8YN72)
  an N-acyl-D-glucosamine 6-phosphate = an N-acyl-D-mannosamine 6-phosphate [RHEA:23932]
